Thiamine diphosphate biosynthesis in Pseudomonas simiae

Class: Cofactor biosynthesis. Proteins placed by automatic annotation (unreviewed entries).

Sub-pathway: thiamine phosphate from 4-amino-2-methyl-5-diphosphomethylpyrimidine and 4-methyl-5-(2-phosphoethyl)-thiazole
Step 1 of 1: thiamine phosphate synthase (EC 2.5.1.3). Genes: thiE (PS417_24605, A0A1N7ULB9)
  2-(2-carboxy-4-methylthiazol-5-yl)ethyl phosphate + 4-amino-2-methyl-5-(diphosphooxymethyl)pyrimidine + 2 H(+) = thiamine phosphate + CO2 + diphosphate [RHEA:47848]
  2-[(2R,5Z)-2-carboxy-4-methylthiazol-5(2H)-ylidene]ethyl phosphate + 4-amino-2-methyl-5-(diphosphooxymethyl)pyrimidine + 2 H(+) = thiamine phosphate + CO2 + diphosphate [RHEA:47844]
  4-methyl-5-(2-phosphooxyethyl)-thiazole + 4-amino-2-methyl-5-(diphosphooxymethyl)pyrimidine + H(+) = thiamine phosphate + diphosphate [RHEA:22328]

Sub-pathway: thiamine diphosphate from thiamine phosphate
Step 1 of 1: thiamine-phosphate kinase (EC 2.7.4.16). Genes: thiL (PS417_25240, A0A1N7U9Q6)
  thiamine phosphate + ATP = thiamine diphosphate + ADP [RHEA:15913]

Not placed at a step:
Member: tRNA uracil 4-sulfurtransferase (EC 2.8.1.4). Genes: thiI (PS417_01660, A0A1N7UEM1)
  [ThiI sulfur-carrier protein]-S-sulfanyl-L-cysteine + a uridine in tRNA + 2 reduced [2Fe-2S]-[ferredoxin] + ATP + H(+) = [ThiI sulfur-carrier protein]-L-cysteine + a 4-thiouridine in tRNA + 2 oxidized [2Fe-2S]-[ferredoxin] + AMP + diphosphate [RHEA:24176]
  [ThiS sulfur-carrier protein]-C-terminal Gly-Gly-AMP + S-sulfanyl-L-cysteinyl-[cysteine desulfurase] + AH2 = [ThiS sulfur-carrier protein]-C-terminal-Gly-aminoethanethioate + L-cysteinyl-[cysteine desulfurase] + A + AMP + 2 H(+) [RHEA:43340]
Member: phosphomethylpyrimidine synthase (EC 4.1.99.17). Genes: thiC (PS417_02355, A0A1N7U3X8)
  5-amino-1-(5-phospho-beta-D-ribosyl)imidazole + S-adenosyl-L-methionine = 4-amino-2-methyl-5-(phosphooxymethyl)pyrimidine + CO + 5'-deoxyadenosine + formate + L-methionine + 3 H(+) [RHEA:24840]
Member: thiazole synthase (EC 2.8.1.10). Genes: thiG (PS417_26775, A0A1N7UAI7)
  [ThiS sulfur-carrier protein]-C-terminal-Gly-aminoethanethioate + 2-iminoacetate + 1-deoxy-D-xylulose 5-phosphate = [ThiS sulfur-carrier protein]-C-terminal Gly-Gly + 2-[(2R,5Z)-2-carboxy-4-methylthiazol-5(2H)-ylidene]ethyl phosphate + 2 H2O + H(+) [RHEA:26297]
Other members. Genes: PS417_03805 (A0A1N7U4I4), PS417_24600 (A0A1N7U711)
